Protein biosynthesis > organelle machinery > mitochondrial ribosome > large ribosomal subunit proteome > component mtRPL1
Cucumis sativus L., MapMan bin assignment (PLAZA 5.0)

Identifier: 17.7.1.1.1
Parent bin: Protein biosynthesis > organelle machinery > mitochondrial ribosome > large ribosomal subunit proteome

Genes assigned to this bin (1):
- CsaV3_4G002060
